Protein biosynthesis > ribosome biogenesis > small ribosomal subunit (SSU) > SSU proteome > component RPS15a
Punica granatum, MapMan bin assignment (PLAZA 5.0)

Identifier: 17.1.3.1.17
Parent bin: Protein biosynthesis > ribosome biogenesis > small ribosomal subunit (SSU) > SSU proteome

Genes assigned to this bin (4):
- PGR102G1326
- PGR142G1949
- PGR044G0361
- PGR044G1853
